MapMan bin: RNA processing > RNA surveillance > mRNA deadenylation-dependent decay > mRNA deadenylation > CCR4-NOT complex > component NOT3/5
Species: Elaeis guineensis
Database: MapMan bin assignment (PLAZA 5.0)
Identifier: 16.4.2.1.2.5
Parent bin: RNA processing > RNA surveillance > mRNA deadenylation-dependent decay > mRNA deadenylation > CCR4-NOT complex

Genes assigned to this bin (2):
- p5.00_sc00073_p0057
- p5.00_sc00347_p0001
